Organism: Parasphingorhabdus litoris DSM 22379, genome GCF_020906275.1 (Alphaproteobacteria); 6 of 9 orthologous groups of one pathway present.

- NadB, Aspartate oxidase (COG0029; EC 1.4.3.16): BS29_RS03610 (WP_229955857.1, 534 aa)
  L-aspartate + O2 = iminosuccinate + H2O2
- NadA, Quinolinate synthase (COG0379; EC 2.5.1.72): BS29_RS04120 (WP_229955954.1, 337 aa)
  iminosuccinate + dihydroxyacetone phosphate = quinolinate + phosphate + 2 H2O + H(+)
- NadC, Nicotinate-nucleotide pyrophosphorylase (COG0157; EC 2.4.2.19): BS29_RS04130 (WP_229955956.1, 282 aa)
  nicotinate beta-D-ribonucleotide + CO2 + diphosphate = quinolinate + 5-phospho-alpha-D-ribose 1-diphosphate + 2 H(+)
- NadD, Nicotinate mononucleotide adenylyltransferase (COG1057; EC 2.7.7.18): BS29_RS16885 (WP_229954796.1, 213 aa)
  nicotinate beta-D-ribonucleotide + ATP + H(+) = deamido-NAD(+) + diphosphate
- NadE, NAD+ synthase (COG0171; EC 6.3.1.5): BS29_RS00580 (WP_229955002.1, 551 aa)
  deamido-NAD(+) + NH4(+) + ATP = AMP + diphosphate + NAD(+) + H(+)
- PncC, Nicotinamide mononucleotide deamidase (COG1546; EC 3.5.1.42): BS29_RS09505 (WP_229953427.1, 171 aa)
  beta-nicotinamide D-ribonucleotide + H2O = nicotinate beta-D-ribonucleotide + NH4(+)
Not found in this genome: PncB (COG1488), NadR (COG1056), NadR3 (COG3172)

Pathway or system: NAD biosynthesis.
